A KEGG organism pathway
Organism: Corynebacterium terpenotabidum (Prokaryotes > Bacteria > Actinomycetota > Corynebacterium)
Derived from the reference map by orthology, which does not show that the pathway is active here.

Genes
  A606_10485: endonuclease III [K10773; EC 3.2.2.-, 4.2.99.18]
  A606_07030: uracil-DNA glycosylase [K03648; EC 3.2.2.27]
  A606_02095: A/G-specific adenine glycosylase [K03575; EC 3.2.2.31]
  A606_11385: 3-methyladenine DNA glycosylase [K03652; EC 3.2.2.21]
  A606_06980: Formamidopyrimidine-DNA glycosylase [K10563; EC 3.2.2.23, 4.2.99.18]
  A606_02960: hypothetical protein [K05522; EC 3.2.2.-, 4.2.99.18]
  A606_07970: DNA-3-methyladenine glycosylase I [K01246; EC 3.2.2.20]
  A606_01415: exodeoxyribonuclease III [K01142; EC 3.1.11.2]
  A606_01800: exodeoxyribonuclease III [K01142; EC 3.1.11.2]
  A606_09095: hypothetical protein [K01142; EC 3.1.11.2]
  A606_04970: DNA polymerase I [K02335; EC 2.7.7.7]
  ligA (A606_07290): NAD-dependent DNA ligase LigA [K01972; EC 6.5.1.2]

The pathway described above: Base excision repair - Corynebacterium terpenotabidum
KEGG pathway cter03410
Class: Genetic Information Processing > Replication and repair
